One subsystem of 2697499.4 (emmamglass/ProbioticsAndWomensHealth), a genome-scale metabolic model of Dietzia massiliensis: 17 reactions and 28 genes.
The model file names no subsystems; reactions are grouped by the subsystem or pathway that their identifiers have in BiGG, VMH, KEGG or MetaCyc, so a group may be only a fragment of its pathway.
Gene identifiers with a prefix, such as nen:NCHU2750_06930, appear to be sequence matches in KEGG and can belong to other species.

reaction | equation | compartment | EC | gene rule | PMID
L-Arogenate hydro-lyase (decarboxylating) | Pretyrosine + H+ -> L-Phenylalanine + H2O + CO2 | cytosol | 4.2.1.51, 4.2.1.91 | nen:NCHU2750_06930 or cun:Cul210932_2191 or vff:VITFI_CDS2777 or ipo:Ilyop_1568 or azl:AZL_a00280 or psea:WY02_02700 or dit:C3V38_07560 | -
ATP:shikimate 3-phosphotransferase | Shikimate + ATP <-> 3-phosphoshikimate + ADP + H+ | cytosol | 2.7.1.71 | dit:C3V38_14265 | -
3-Phosphoshikimate 1-Carboxyvinyltransferase | Phosphoenolpyruvate + 3-phosphoshikimate -> 5-O--1-Carboxyvinyl-3-phosphoshikimate + Phosphate | cytosol | 2.5.1.19 | dit:C3V38_10745 | -
Chorismate Synthase | 5-O--1-Carboxyvinyl-3-phosphoshikimate -> Phosphate + Chorismate | cytosol | 4.2.3.5 | dit:C3V38_14270 | -
Chorismate Mutase | Chorismate -> Prephenate | cytosol | 5.4.99.5 | dit:C3V38_01280 or smar:SM39_1540 | -
Prephenate Dehydrogenase | Prephenate + NAD -> p-hydroxyphenylpyruvate + NADH + CO2 | cytosol | 1.3.1.12 | abac:LuPra_03726 or dlu:A6035_02135 | -
Prephenate Dehydratase | H+ + Prephenate -> Phenylpyruvate + H2O + CO2 | cytosol | 4.2.1.51, 4.2.1.91 | nen:NCHU2750_06930 or cun:Cul210932_2191 or vff:VITFI_CDS2777 or ipo:Ilyop_1568 or azl:AZL_a00280 or psea:WY02_02700 or dit:C3V38_07560 | -
ANS | L-Glutamine + Chorismate -> Pyruvate + L-Glutamate + H+ + Anthranilate | cytosol | 4.1.3.27 | dlu:A6035_06875 or rgn:RGna_10090 | -
ANPRT | Anthranilate + PRPP -> N-5-phosphoribosyl-anthranilate + PPi + H+ | cytosol | 2.4.2.18 | sat:SYN_02590 or daa:AKL17_1428 or dlu:A6035_06305 | -
Chorismate Pyruvate-Lyase (Amino-Accepting; Anthranilate-Forming) | NH3 + Chorismate -> H2O + Pyruvate + H+ + Anthranilate | cytosol | 4.1.3.27 | dlu:A6035_06875 or rgn:RGna_10090 | -
Dahpsyn-Rxn.N | H2O + Phosphoenolpyruvate + D-Erythrose4-phosphate -> DAHP + Phosphate | cytosol | 2.5.1.54, 4.1.2.15 | dit:C3V38_12080 or dit:C3V38_00430 | -
3-Dehydroquinate-Synthase-Rxn.D | DAHP -> Phosphate + 5-Dehydroquinate | cytosol | 4.2.3.4 | dit:C3V38_14260 | -
3-DEHYDROQUINATE-DEHYDRATASE-RXN | 5-Dehydroquinate <-> 3-Dehydroshikimate + H2O | cytosol | 4.2.1.10 | dlu:A6035_15315 | -
Shikimate 5-Dehydrogenase | NADP + Shikimate <-> NADPH + H+ + 3-Dehydroshikimate | cytosol | 1.1.1.25, 1.1.1.282 | dit:C3V38_14275 | -
1-(2-Carboxyphenylamino)-1-deoxy-D-ribulose-5-phosphate | 1-(2-carboxyphenylamino)-1-deoxyribulose 5-phosphate + H+ -> H2O + CO2 + Indoleglycerol phosphate | cytosol | 4.1.1.48 | dit:C3V38_12620 | -
(1S,2R)-1-C-(Indol-3-Yl)Glycerol 3-Phosphate D-Glyceraldehyde-3-Phosphate-Lyase | Indoleglycerol phosphate <-> indol + Glyceraldehyde3-phosphate | cytosol | 4.1.2.8, 4.2.1.20 | dlu:A6035_06890 or dlu:A6035_00165 or dit:C3V38_12630 | -
L-Serine hydro-lyase (adding indoleglycerol-phosphate) | L-Serine + indol -> L-Tryptophan + H2O | cytosol | 4.2.1.122, 4.2.1.20 | dlu:A6035_06890 or dlu:A6035_00165 or dit:C3V38_12630 | -

Subsystem: Phenylalanine, tyrosine and tryptophan biosynthesis